AGORA2 Staphylococcus aureus ST228 18412: Vitamin B2 metabolism
Organism: Staphylococcus aureus ST228 18412
14 reactions and 13 genes.

- D-ribulose 5-phosphate(2-) => 3,4-dihydroxy-2-butanone 4-phosphate + Formate + H+ in the cytosol. 3,4-Dihydroxy-2-butanone-4-phosphate synthase (EC 4.1.99.12), encoded by 1075082.3.1632_6.peg. MetaNetX MNXR26412.
- 4-(1-D-Ribitylamino)-5-aminouracil + 3,4-dihydroxy-2-butanone 4-phosphate => 6,7-Dimethyl-8-(1-D-ribityl)lumazine + 2 H2O + phosphate in the cytosol. riboflavin synthase (EC 2.5.1.9), encoded by 1075082.3.1631_8.peg. MetaNetX MNXR82301.
- 2 6,7-Dimethyl-8-(1-D-ribityl)lumazine => 4-(1-D-Ribitylamino)-5-aminouracil + Riboflavin in the cytosol. riboflavin synthase (EC 2.5.1.9), encoded by 1075082.3.1633_10.peg. MetaNetX MNXR84099.
- ATP + Riboflavin => ADP + FMN + H+ in the cytosol. Riboflavin Kinase (EC 2.7.1.26), encoded by 1075082.3.1138_19_17.peg. KEGG R00549; MetaNetX MNXR103429.
- ATP + FMN + H+ => FAD + Diphosphate in the cytosol. FMN Adenylyltransferase (EC 2.7.7.2), encoded by 1075082.3.1138_19_17.peg. Rhea 17240; KEGG R00161; MetaNetX MNXR95501.
- FMN + H+ + NADH => Reduced FMN + NAD+ in the cytosol. FMN reductase (EC 1.5.1.29), encoded by Staphylococcus_aureus_ST228_18412__.RAST.CDS.308. MetaNetX MNXR69003.
- 2,5-Diamino-6-(ribosylamino)-4-(3H)-pyrimidinone 5-phosphate + H2O + H+ => 5-Amino-6-(5-phosphoribosylamino)uracil + Ammonium in the cytosol. diaminohydroxyphosphoribosylaminopryrimidine deaminase (25drapp) (EC 3.5.4.26), encoded by 1075082.3.1634_2_5.peg.
- 5-Amino-6-(5-phosphoribosylamino)uracil + H+ + NADPH => 5-Amino-6-(5-phosphoribitylamino)uracil + NADP+ in the cytosol. 5-amino-6-(5-phosphoribosylamino)uracil reductase (EC 1.1.1.193), encoded by 1075082.3.1634_2_5.peg. MetaNetX MNXR745.
- 5-Amino-6-(5-phosphoribitylamino)uracil + H2O => 4-(1-D-Ribitylamino)-5-aminouracil + phosphate in the cytosol. pyrimidine phosphatase (EC 3.1.3.-), encoded by 1075082.3.834.peg. MetaNetX MNXR4352.
- 4 Fe2+ + 4 H+ + O2 => 4 Fe3+ + 2 H2O in the cytosol. Ferroxidase (EC 1.16.3.1), encoded by Staphylococcus_aureus_ST228_18412__.RAST.CDS.1985. MetaNetX MNXR2250.
- GTP + 3 H2O => 2,5-Diamino-6-hydroxy-4-(5-phosphoribosylamino)-pyrimidine + Formate + 2 H+ + Diphosphate in the cytosol. GTP cyclohydrolase II (EC 3.5.4.25), encoded by 1075082.3.1632_6.peg. MetaNetX MNXR2835.
- 2,5-Diamino-6-hydroxy-4-(5-phosphoribosylamino)-pyrimidine + H2O + H+ => 5-Amino-6-(5-phosphoribosylamino)uracil + Ammonium in the cytosol. diaminohydroxyphosphoribosylaminopyrimidine deaminase (EC 3.5.4.26), encoded by Staphylococcus_aureus_ST228_18412__.RAST.CDS.1641 and Staphylococcus_aureus_ST228_18412__.RAST.CDS.1641. MetaNetX MNXR82287.
- ATP + GTP => AMP + Guanosine 3-diphosphate 5-triphosphate + H+ in the cytosol. GTP diphosphokinase (EC 2.7.6.5), encoded by Staphylococcus_aureus_ST228_18412__.RAST.CDS.1508 or (Staphylococcus_aureus_ST228_18412__.RAST.CDS.2360 or Staphylococcus_aureus_ST228_18412__.RAST.CDS.872). MetaNetX MNXR69192.
- H2O + NMN => phosphate + N-Ribosylnicotinamide in the cytosol. 5-Nucleotidase (dTMP) (EC 3.1.3.35, 3.1.3.5, 3.1.3.89), encoded by Staphylococcus_aureus_ST228_18412__.RAST.CDS.23. MetaNetX MNXR15016.